AGORA2 Propionibacterium freudenreichii ERR2221306: ROS detoxification
Organism: Propionibacterium freudenreichii ERR2221306
3 reactions and 6 genes.
Reactions are grouped by the subsystem they have in other AGORA2 strains.

1. Superoxide Dismutase, EC 1.15.1.1
   2 H+ + 2 superoxide -> Hydrogen peroxide + O2  (cytoplasm)
   Genes: ERR2221306.contigs.RAST.CDS.321

2. hydrogen peroxide reductase (thioredoxin), EC 1.11.1.7
   Hydrogen peroxide + Reduced thioredoxin -> 2 H2O + Oxidized thioredoxin  (cytoplasm)
   Genes: ERR2221306.contigs.RAST.CDS.957 or ERR2221306.contigs.RAST.CDS.140 or ERR2221306.contigs.RAST.CDS.829 or ERR2221306.contigs.RAST.CDS.1276

3. Hydrogen-Peroxide:Hydrogen-Peroxide Oxidoreductase Ec:1.11.1.6
   2 Hydrogen peroxide -> 2 H2O + O2  (cytoplasm)
   Genes: ERR2221306.contigs.RAST.CDS.1248

Genes: ERR2221306.contigs.RAST.CDS.321, ERR2221306.contigs.RAST.CDS.957, ERR2221306.contigs.RAST.CDS.140, ERR2221306.contigs.RAST.CDS.829, ERR2221306.contigs.RAST.CDS.1276, ERR2221306.contigs.RAST.CDS.1248